Nicotinate and nicotinamide metabolism - Olsenella sp. oral taxon 807
KEGG pathway olo00760
Organism: Olsenella sp. oral taxon 807 (Prokaryotes > Bacteria > Actinomycetota > Olsenella)
Projected from a reference pathway through KEGG orthologs, so not all of it need apply to this organism.
Class: Metabolism > Metabolism of cofactors and vitamins

## NAD biosynthesis, aspartate => quinolinate => NAD (module M00115, complete in this genome)
1. L-Aspartate => Iminoaspartate. L-Aspartate + Oxygen <=> Iminoaspartate + Hydrogen peroxide (R00481, EC 1.4.3.16). Catalysed by L-aspartate oxidase: ADJ70_03840.
2. Iminoaspartate => Quinolinate. Quinolinate + 2 H2O + Orthophosphate <=> Iminoaspartate + Glycerone phosphate (R04292, EC 2.5.1.72). Catalysed by quinolinate synthase: ADJ70_03845.
3. Quinolinate => Nicotinate D-ribonucleotide. Nicotinate D-ribonucleotide + Diphosphate + CO2 <=> Quinolinate + 5-Phospho-alpha-D-ribose 1-diphosphate (R03348, EC 2.4.2.19). Catalysed by nicotinate-nucleotide pyrophosphorylase (carboxylating): ADJ70_03835.
4. Nicotinate D-ribonucleotide <=> Deamino-NAD+. ATP + Nicotinate D-ribonucleotide <=> Diphosphate + Deamino-NAD+ (R03005, EC 2.7.7.18). Catalysed by nicotinate-nucleotide adenylyltransferase: ADJ70_12765.
5. Deamino-NAD+ => NAD+. ATP + Deamino-NAD+ + L-Glutamine + H2O <=> AMP + Diphosphate + NAD+ + L-Glutamate (R00257, EC 6.3.5.1). Catalysed by NAD+ synthase (glutamine-hydrolysing): ADJ70_09230, ADJ70_04425.

## Further reactions
- Nicotinate D-ribonucleotide <=> Nicotinate. Nicotinate D-ribonucleotide + Diphosphate + ADP + Orthophosphate <=> Nicotinate + 5-Phospho-alpha-D-ribose 1-diphosphate + ATP + H2O + H+ (R01724, EC 6.3.4.21). Catalysed by nicotinate phosphoribosyltransferase: ADJ70_09275.
- Nicotinate D-ribonucleoside <=> Nicotinate. Nicotinate D-ribonucleoside + Orthophosphate <=> Nicotinate + alpha-D-Ribose 1-phosphate + H+ (R02295, EC 2.4.2.1). Catalysed by purine-nucleoside phosphorylase: ADJ70_08330; purine-nucleoside phosphorylase: ADJ70_04410.
- Deamino-NAD+ => Nicotinate D-ribonucleotide. Deamino-NAD+ + H2O <=> AMP + Nicotinate D-ribonucleotide (R03004, EC 3.6.1.22). Catalysed by NAD+ diphosphatase: ADJ70_08650.
- NAD+ => Nicotinamide D-ribonucleotide. NAD+ + H2O <=> AMP + Nicotinamide D-ribonucleotide (R00103, EC 3.6.1.22). Catalysed by NAD+ diphosphatase: ADJ70_08650.
- Nicotinamide D-ribonucleotide <=> NAD+. ATP + Nicotinamide D-ribonucleotide <=> Diphosphate + NAD+ (R00137, EC 2.7.7.18). Catalysed by nicotinate-nucleotide adenylyltransferase: ADJ70_12765.
- NAD+ => NADP+. ATP + NAD+ <=> ADP + NADP+ (R00104, EC 2.7.1.23). Catalysed by NAD+ kinase: ADJ70_10020.
- NAD+ => Nicotinamide. NAD+ + Histone N6-acetyl-L-lysine + H2O <=> Nicotinamide + Histone-L-lysine + O-Acetyl-ADP-ribose + H+ (R10633, EC 2.3.1.286). Catalysed by NAD-dependent protein deacetylase/lipoamidase: ADJ70_03720.
- NAD+ => Nicotinamide. NAD+ + Protein N6-acetyl-L-lysine + H2O <=> Nicotinamide + Protein lysine + O-Acetyl-ADP-ribose + H+ (R10634, EC 2.3.1.286). Catalysed by NAD-dependent protein deacetylase/lipoamidase: ADJ70_03720.
- Nicotinamide D-ribonucleotide => Nicotinate D-ribonucleotide. Nicotinamide D-ribonucleotide + H2O <=> Nicotinate D-ribonucleotide + Ammonia (R02322, EC 3.5.1.42). Catalysed by nicotinamide-nucleotide amidase: ADJ70_13235.
- Nicotinamide-beta-riboside <=> Nicotinamide. Nicotinamide-beta-riboside + Orthophosphate <=> Nicotinamide + alpha-D-Ribose 1-phosphate (R02294, EC 2.4.2.1). Catalysed by purine-nucleoside phosphorylase: ADJ70_08330; purine-nucleoside phosphorylase: ADJ70_04410.

## Modules complete in this genome
- NAD biosynthesis, aspartate => quinolinate => NAD (M00115)
